L-phenylalanine biosynthesis in Colwellia psychrerythraea

Class: Amino-acid biosynthesis. Proteins placed by automatic annotation (unreviewed entries).

Sub-pathway: phenylpyruvate from prephenate
Step 1 of 1: prephenate dehydratase (EC 4.2.1.51); chorismate mutase (EC 5.4.99.5). Genes: ND2E_0681 (A0A099K959)
  prephenate + H(+) = 3-phenylpyruvate + CO2 + H2O [RHEA:21648]
  chorismate = prephenate [RHEA:13897]
